Pathway: Cornified envelope formation - Streptomyces yunnanensis
KEGG pathway syun04382
Organism: Streptomyces yunnanensis (Prokaryotes > Bacteria > Actinomycetota > Streptomyces)
Genes are placed on KEGG's reference pathway by orthology. The organism may not use every step.
Class: Organismal Systems > Development and regeneration

Genes
- MOV08_02065: aminotransferase class I/II-fold pyridoxal phosphate-dependent enzyme [K00654; EC 2.3.1.50]
- hutH (MOV08_16565): histidine ammonia-lyase [K01745; EC 4.3.1.3]
